# Lipoic acid metabolism - Deinococcus rubellus
KEGG pathway drb00785
Organism: Deinococcus rubellus (Prokaryotes > Bacteria > Deinococcota > Deinococcus)
Derived from the reference map by orthology, which does not show that the pathway is active here.
Class: Metabolism > Metabolism of cofactors and vitamins

[Pyruvate oxidation, pyruvate => acetyl-CoA (module M00307, complete in this genome)]
(1) Pyruvate + Thiamin diphosphate => 2-(alpha-Hydroxyethyl)thiamine diphosphate. Pyruvate + Thiamin diphosphate <=> 2-(alpha-Hydroxyethyl)thiamine diphosphate + CO2 (R00014, EC 1.2.4.1). Catalysed by pyruvate dehydrogenase E1 component: aceE (N0D28_13700).
(2) 2-(alpha-Hydroxyethyl)thiamine diphosphate + Enzyme N6-(lipoyl)lysine <=> [Dihydrolipoyllysine-residue acetyltransferase] S-acetyldihydrolipoyllysine + Thiamin diphosphate (R03270, EC 1.2.4.1). Catalysed by pyruvate dehydrogenase E1 component: aceE.
(3) [Dihydrolipoyllysine-residue acetyltransferase] S-acetyldihydrolipoyllysine => Acetyl-CoA + Enzyme N6-(dihydrolipoyl)lysine. Acetyl-CoA + Enzyme N6-(dihydrolipoyl)lysine <=> CoA + [Dihydrolipoyllysine-residue acetyltransferase] S-acetyldihydrolipoyllysine (R02569, EC 2.3.1.12). Catalysed by pyruvate dehydrogenase E2 component (dihydrolipoyllysine-residue acetyltransferase): aceF (N0D28_13705).
- Alternative to steps 1-3: Pyruvate => Acetyl-CoA. Pyruvate + CoA + NAD+ <=> Acetyl-CoA + CO2 + NADH + H+ (R00209, EC 1.2.1.104). Catalysed by pyruvate dehydrogenase E1 component: aceE; dihydrolipoyl dehydrogenase: lpdA (N0D28_00310), lpdA (N0D28_04905); pyruvate dehydrogenase E2 component (dihydrolipoyllysine-residue acetyltransferase): aceF.
(4) Enzyme N6-(dihydrolipoyl)lysine <=> Enzyme N6-(lipoyl)lysine. Enzyme N6-(dihydrolipoyl)lysine + NAD+ <=> Enzyme N6-(lipoyl)lysine + NADH + H+ (R07618, EC 1.8.1.4). Catalysed by dihydrolipoyl dehydrogenase: lpdA.

[Lipoic acid biosynthesis, plants and bacteria, octanoyl-ACP => dihydrolipoyl-E2/H (module M00881, complete in this genome)]
(1) Octanoyl-[acp] => [Lipoyl-carrier protein E2]-N6-octanoyl-L-lysine. Octanoyl-[acp] + Lipoyl-carrier protein E2 <=> [Lipoyl-carrier protein E2]-N6-octanoyl-L-lysine + Acyl-carrier protein (R12427, EC 2.3.1.181). Catalysed by lipoyl(octanoyl) transferase: lipB (N0D28_02170).
(2) [Lipoyl-carrier protein E2]-N6-octanoyl-L-lysine => Enzyme N6-(dihydrolipoyl)lysine. [Lipoyl-carrier protein E2]-N6-octanoyl-L-lysine + [Fe-S] cluster scaffold protein carrying a [4Fe-4S]2+ cluster + 2 S-Adenosyl-L-methionine + 2 Reduced [2Fe-2S] ferredoxin + 8 H+ <=> Enzyme N6-(dihydrolipoyl)lysine + [Fe-S] cluster scaffold protein + 2 Hydrogen sulfide + 4 Fe2+ + 2 L-Methionine + 2 5'-Deoxyadenosine + 2 Oxidized [2Fe-2S] ferredoxin (R12423, EC 2.8.1.8). Catalysed by lipoyl synthase: lipA (N0D28_02165).
(3) From the substrate of step 1: Octanoyl-[acp] => [Glycine cleavage system H]-N6-octanoyl-L-lysine. Octanoyl-[acp] + Glycine cleavage system H <=> [Glycine cleavage system H]-N6-octanoyl-L-lysine + Acyl-carrier protein (R12428, EC 2.3.1.181). Catalysed by lipoyl(octanoyl) transferase: lipB.
(4) [Glycine cleavage system H]-N6-octanoyl-L-lysine => Dihydrolipoylprotein. [Glycine cleavage system H]-N6-octanoyl-L-lysine + [Fe-S] cluster scaffold protein carrying a [4Fe-4S]2+ cluster + 2 S-Adenosyl-L-methionine + 2 Reduced [2Fe-2S] ferredoxin + 8 H+ <=> Dihydrolipoylprotein + [Fe-S] cluster scaffold protein + 2 Hydrogen sulfide + 4 Fe2+ + 2 L-Methionine + 2 5'-Deoxyadenosine + 2 Oxidized [2Fe-2S] ferredoxin (R12424, EC 2.8.1.8). Catalysed by lipoyl synthase: lipA.

[Glycine cleavage system (module M00621, complete in this genome)]
(1) Glycine + Lipoylprotein <=> [Protein]-S8-aminomethyldihydrolipoyllysine + CO2 (R03425, EC 1.4.4.2). Catalysed by glycine cleavage system P protein (glycine dehydrogenase): gcvP (N0D28_05765).
(2) [Protein]-S8-aminomethyldihydrolipoyllysine + Tetrahydrofolate <=> Dihydrolipoylprotein + 5,10-Methylenetetrahydrofolate + Ammonia (R04125, EC 2.1.2.10). Catalysed by glycine cleavage system T protein (aminomethyltransferase): gcvT (N0D28_05755).
(3) Dihydrolipoylprotein <=> Lipoylprotein. Dihydrolipoylprotein + NAD+ <=> Lipoylprotein + NADH + H+ (R03815, EC 1.8.1.4). Catalysed by dihydrolipoyl dehydrogenase: lpdA.
(4) From the substrate of step 2: Glycine + Tetrahydrofolate => Ammonia + 5,10-Methylenetetrahydrofolate. Glycine + Tetrahydrofolate + NAD+ <=> 5,10-Methylenetetrahydrofolate + Ammonia + CO2 + NADH + H+ (R01221, EC 1.4.1.27). Catalysed by glycine cleavage system P protein (glycine dehydrogenase): gcvP; dihydrolipoyl dehydrogenase: lpdA; glycine cleavage system T protein (aminomethyltransferase): gcvT; glycine cleavage system H protein: gcvH (N0D28_05760).

[Further reactions]
- 2-Oxoglutarate + Thiamin diphosphate => 3-Carboxy-1-hydroxypropyl-ThPP. 2-Oxoglutarate + Thiamin diphosphate <=> 3-Carboxy-1-hydroxypropyl-ThPP + CO2 (R00621, EC 1.2.4.2). Catalysed by 2-oxoglutarate dehydrogenase E1 component: N0D28_04485.
- 3-Carboxy-1-hydroxypropyl-ThPP + Enzyme N6-(lipoyl)lysine <=> [Dihydrolipoyllysine-residue succinyltransferase] S-succinyldihydrolipoyllysine + Thiamin diphosphate (R03316, EC 1.2.4.2). Catalysed by 2-oxoglutarate dehydrogenase E1 component: N0D28_04485.
- [Dihydrolipoyllysine-residue succinyltransferase] S-glutaryldihydrolipoyllysine => Enzyme N6-(dihydrolipoyl)lysine + Glutaryl-CoA. Glutaryl-CoA + Enzyme N6-(dihydrolipoyl)lysine <=> CoA + [Dihydrolipoyllysine-residue succinyltransferase] S-glutaryldihydrolipoyllysine (R02571, EC 2.3.1.61). Catalysed by 2-oxoglutarate dehydrogenase E2 component (dihydrolipoamide succinyltransferase): odhB (N0D28_04490).
- [Dihydrolipoyllysine-residue succinyltransferase] S-succinyldihydrolipoyllysine => Succinyl-CoA + Enzyme N6-(dihydrolipoyl)lysine. Succinyl-CoA + Enzyme N6-(dihydrolipoyl)lysine <=> CoA + [Dihydrolipoyllysine-residue succinyltransferase] S-succinyldihydrolipoyllysine (R02570, EC 2.3.1.61). Catalysed by 2-oxoglutarate dehydrogenase E2 component (dihydrolipoamide succinyltransferase): odhB.

[Modules complete in this genome]
- Glycine cleavage system (M00621)
- Pyruvate oxidation, pyruvate => acetyl-CoA (M00307)
- Lipoic acid biosynthesis, plants and bacteria, octanoyl-ACP => dihydrolipoyl-E2/H (M00881)
